Organism: Sphaerisporangium siamense. Proteins placed by automatic annotation (unreviewed entries).

Sub-pathway: AMP from IMP
Step 1 of 2: adenylosuccinate synthase (EC 6.3.4.4). Genes: purA (BJ982_000720, A0A7W7G9N9)
  IMP + L-aspartate + GTP = N(6)-(1,2-dicarboxyethyl)-AMP + GDP + phosphate + 2 H(+) [RHEA:15753]
Step 2 of 2: adenylosuccinate lyase (EC 4.3.2.2). Genes: BJ982_005178 (A0A7W7DB67)
  (2S)-2-[5-amino-1-(5-phospho-beta-D-ribosyl)imidazole-4-carboxamido]succinate = 5-amino-1-(5-phospho-beta-D-ribosyl)imidazole-4-carboxamide + fumarate [RHEA:23920]
  N(6)-(1,2-dicarboxyethyl)-AMP = fumarate + AMP [RHEA:16853]

Pathway: AMP biosynthesis via de novo pathway (purine metabolism) in Sphaerisporangium siamense.
